Coenzyme metabolism > phylloquinone biosynthesis > 1,4-dihydroxy-2-naphthoyl-CoA synthase (MenB/DHNS)
Solanum tuberosum, MapMan bin assignment (PLAZA 5.0)

Identifier: 7.14.5
Parent bin: Coenzyme metabolism > phylloquinone biosynthesis

Genes assigned to this bin (1):
- LOC102586636 (1,4-dihydroxy-2-naphthoyl-CoA synthase, peroxisomal)
